One subsystem of EMBL GEMs Myroides odoratus DSM 2801, a genome-scale metabolic model of Myroides odoratus DSM 2801: 19 reactions and 15 genes.
The model file names no subsystems; reactions are grouped by the subsystem or pathway that their identifiers have in BiGG, VMH, KEGG or MetaCyc, so a group may be only a fragment of its pathway.

1. 3-deoxy -D-manno-octulosonic -acid 8-phosphate synthase, EC 2.5.1.55
   D-Arabinose 5-phosphate + H2O + Phosphoenolpyruvate -> 3-Deoxy-D-manno-octulosonate 8-phosphate + Phosphate  (cytosol)
   Genes: kdsA

2. 3-deoxy-manno-octulosonate-8-phosphatase, EC 3.1.3.45
   H2O + 3-Deoxy-D-manno-octulosonate 8-phosphate -> 3-Deoxy-D-manno-2-octulosonate + Phosphate  (cytosol)
   Genes: I6I88_RS06380

3. 3-deoxy-manno-octulosonate cytidylyltransferase, EC 2.7.7.38
   CTP + 3-Deoxy-D-manno-2-octulosonate -> CMP-3-deoxy-D-manno-octulosonate + Diphosphate  (cytosol)
   Genes: kdsB

4. 3-deoxy-D-manno-octulosonic acid transferase, EC 2.4.99.12
   CMP-3-deoxy-D-manno-octulosonate + 2,3,2'3'-Tetrakis(beta-hydroxymyristoyl)-D-glucosaminyl-1,6-beta-D-glucosamine 1,4'-bisphosphate -> CMP + H+ + KDO-lipid IV(A)  (cytosol)
   Genes: I6I88_RS01650

5. 3-deoxy-D-manno-octulosonic acid transferase, EC 2.4.99.13
   CMP-3-deoxy-D-manno-octulosonate + KDO-lipid IV(A) -> CMP + H+ + KDO(2)-lipid IV(A)  (cytosol)
   Genes: I6I88_RS01650

6. Endotoxin Synthesis (palmitoleoyl ACP)
   Cis-hexadec-9-enoyl-[acyl-carrier protein] (n-C16:1) + KDO(2)-lipid IV(A) -> Acyl carrier protein + KDO(2)-lipid IV(A) with palmitoleoyl  (cytosol)
   Genes: I6I88_RS11310

7. UDP-N-acetylglucosamine acyltransferase, EC 2.3.1.129
   (R)-3-Hydroxytetradecanoyl-[acyl-carrier protein] + UDP-N-acetyl-D-glucosamine <-> Acyl carrier protein + UDP-3-O-(3-hydroxytetradecanoyl)-N-acetylglucosamine  (cytosol)
   Genes: lpxA or (lpxA and I6I88_RS16600)

8. UDP-3-O-acetylglucosamine deacetylase, EC 3.5.1.108
   H2O + UDP-3-O-(3-hydroxytetradecanoyl)-N-acetylglucosamine -> Acetate + UDP-3-O-(3-hydroxytetradecanoyl)-D-glucosamine  (cytosol)
   Genes: I6I88_RS10440

9. UDP-3-O-(3-hydroxymyristoyl)glucosamine acyltransferase, EC 2.3.1.191
   (R)-3-Hydroxytetradecanoyl-[acyl-carrier protein] + UDP-3-O-(3-hydroxytetradecanoyl)-D-glucosamine -> Acyl carrier protein + H+ + UDP-2,3-bis(3-hydroxytetradecanoyl)glucosamine  (cytosol)
   Genes: lpxD or WP_002985937.1

10. Lipid A disaccaride synthase, EC 2.4.1.182
   2,3-Bis(3-hydroxytetradecanoyl)-beta-D-glucosaminyl 1-phosphate + UDP-2,3-bis(3-hydroxytetradecanoyl)glucosamine -> H+ + Lipid A Disaccharide + UDP  (cytosol)
   Genes: lpxB

11. Tetraacyldisaccharide 4'kinase, EC 2.7.1.130
   ATP + Lipid A Disaccharide -> ADP + H+ + 2,3,2'3'-Tetrakis(beta-hydroxymyristoyl)-D-glucosaminyl-1,6-beta-D-glucosamine 1,4'-bisphosphate  (cytosol)
   Genes: lpxK

12. UDP-sugar hydrolase, EC 3.6.1.54
   H2O + UDP-2,3-bis(3-hydroxytetradecanoyl)glucosamine -> 2 H+ + 2,3-Bis(3-hydroxytetradecanoyl)-beta-D-glucosaminyl 1-phosphate + UMP  (cytosol)
   Genes: I6I88_RS18490

13. Endotoxin Synthesis (myristoyl transferase)
   KDO(2)-lipid IV(A) with palmitoleoyl + Myristoyl-ACP (n-C14:0ACP) -> Acyl carrier protein + Cold adapted KDO(2)-lipid (A)  (cytosol)

14. Lipid (cold) A transport via ABC system (periplasm)
   ATP [cytosol] + H2O [cytosol] + Cold adapted KDO(2)-lipid (A) [cytosol] -> ADP [cytosol] + H+ [cytosol] + Phosphate [cytosol] + Cold adapted KDO(2)-lipid (A) [periplasm]
   Genes: I6I88_RS13420 or I6I88_RS13905

15. Cold lipid A transport via vector (periplasm to extracellular)
   Cold adapted KDO(2)-lipid (A) [periplasm] -> Cold adapted KDO(2)-lipid (A) [extracellular space]

16. Galactosyltransferase LPS O antigen biosynthesis
   Undecaprenyl phosphate + UDPgalactose -> UMP + Undecaprenyl-diphosphate-galactose  (cytosol)

17. Rhamnosyl transferase LPS O antigen biosynthesis
   DTDP-L-rhamnose + Undecaprenyl-diphosphate-galactose -> DTDP + H+ + Undecaprenyl-diphosphate-galactose-rhamnose  (cytosol)

18. Mannosyl transferase LPS O antigen biosynthesis
   GDP-D-mannose + Undecaprenyl-diphosphate-galactose-rhamnose -> GDP + H+ + Undecaprenyl-diphosphate-galactose-rhamnose-mannose  (cytosol)

19. Abequosyl transferase LPS O antigen biosynthesis
   Undecaprenyl-diphosphate-galactose-rhamnose-mannose + CDP-abequose -> CDP + H+ + Undecaprenyl diphosphate galactose-rhamnose-mannose-abequose  (cytosol)

Genes: I6I88_RS11310, kdsB, I6I88_RS06380, kdsA, I6I88_RS13420, I6I88_RS13905, lpxB, I6I88_RS01650, lpxK, lpxD, WP_002985937.1, lpxA, I6I88_RS16600, I6I88_RS10440, I6I88_RS18490

Subsystem: Lipopolysaccharide Biosynthesis / Recycling